Organism: Actinomycetospora succinea. Proteins placed by automatic annotation (unreviewed entries).

Sub-pathway: CoA from (R)-pantothenate
Step 1 of 5: pantothenate kinase (EC 2.7.1.33). Genes: coaA (EV188_10826, A0A4R6UZB5), coaX (EV188_102553, A0A4R6VJ89)
  (R)-pantothenate + ATP = (R)-4'-phosphopantothenate + ADP + H(+) [RHEA:16373]
Step 3 of 5: phosphopantothenoylcysteine decarboxylase (EC 4.1.1.36); phosphopantothenate--cysteine ligase (CTP) (EC 6.3.2.5). Genes: coaBC (EV188_11746, A0A4R6UH70)
  N-[(R)-4-phosphopantothenoyl]-L-cysteine + H(+) = (R)-4'-phosphopantetheine + CO2 [RHEA:16793]
  (R)-4'-phosphopantothenate + L-cysteine + CTP = N-[(R)-4-phosphopantothenoyl]-L-cysteine + CMP + diphosphate + H(+) [RHEA:19397]
Step 4 of 5: pantetheine-phosphate adenylyltransferase (EC 2.7.7.3). Genes: coaD (EV188_101798, A0A4R6VSE5)
  (R)-4'-phosphopantetheine + ATP + H(+) = 3'-dephospho-CoA + diphosphate [RHEA:19801]
Step 5 of 5: dephospho-CoA kinase (EC 2.7.1.24). Genes: coaE (EV188_110108, A0A4R6USN3)
  3'-dephospho-CoA + ATP = ADP + CoA + H(+) [RHEA:18245]

Pathway: coenzyme A biosynthesis (cofactor biosynthesis) in Actinomycetospora succinea.
